Organism: Micromonas commoda
Source: MapMan bin assignment (PLAZA 5.0)

Scaffold component (1):
MCO07G183

Target binding component (1):
MCO13G495

UBQ-E2-recruiting component RBX1 (1):
MCO01G572

F-BOX substrate adaptor activities (6):
MCO14G272, MCO07G330, MCO07G198, MCO09G831, MCO16G622, MCO05G167

Adaptor exchange factor (1):
MCO07G702

MapMan bin: Protein homeostasis > ubiquitin-proteasome system > ubiquitin-fold protein conjugation > Cullin-based ubiquitylation complexes > SKP1-CUL1-FBX (SCF) E3 ubiquitin ligase complexes
Identifier: 19.2.2.8.1
Parent bin: Protein homeostasis > ubiquitin-proteasome system > ubiquitin-fold protein conjugation > Cullin-based ubiquitylation complexes
Child terms with annotated genes: Protein homeostasis > ubiquitin-proteasome system > ubiquitin-fold protein conjugation > Cullin-based ubiquitylation complexes > SKP1-CUL1-FBX (SCF) E3 ubiquitin ligase complexes > scaffold component CUL1/CUL2 (1); Protein homeostasis > ubiquitin-proteasome system > ubiquitin-fold protein conjugation > Cullin-based ubiquitylation complexes > SKP1-CUL1-FBX (SCF) E3 ubiquitin ligase complexes > target protein binding component SKP1/ASK1 (1); Protein homeostasis > ubiquitin-proteasome system > ubiquitin-fold protein conjugation > Cullin-based ubiquitylation complexes > SKP1-CUL1-FBX (SCF) E3 ubiquitin ligase complexes > UBQ-E2-recruiting component RBX1 (1); Protein homeostasis > ubiquitin-proteasome system > ubiquitin-fold protein conjugation > Cullin-based ubiquitylation complexes > SKP1-CUL1-FBX (SCF) E3 ubiquitin ligase complexes > F-BOX substrate adaptor activities (6); Protein homeostasis > ubiquitin-proteasome system > ubiquitin-fold protein conjugation > Cullin-based ubiquitylation complexes > SKP1-CUL1-FBX (SCF) E3 ubiquitin ligase complexes > adaptor protein exchange factor (CAND1) (1)
